Taurine and hypotaurine metabolism in Alistipes [Bacteroidales] bacterium 55 9 (metagenomic species pangenome msp_0636)
Subsystem of Gut microbiome atlas model msp_0636, a genome-scale metabolic model of Alistipes [Bacteroidales] bacterium 55 9 (metagenomic species pangenome msp_0636). It holds 4 reactions.
The model file names no subsystems; reactions are grouped by the subsystem or pathway that their identifiers have in BiGG, VMH, KEGG or MetaCyc, so a group may be only a fragment of its pathway.

1. Acetyl-CoA:orthophosphate acetyltransferase, EC 2.3.1.8
   Phosphate + Acetyl-CoA + H+ <=> CoA + Acetylphosphate  (cytosol)

2. ATP:acetate phosphotransferase, EC 2.7.2.1, 2.7.2.15
   ADP + Acetylphosphate => ATP + Acetate + H+  (cytosol)

3. 3-Sulfoalanine carboxy-lyase, EC 4.1.1.15, 4.1.1.29
   H+ + L-Cysteate => CO2 + Taurine  (cytosol)

4. 3-Sulfino-L-alanine carboxy-lyase, EC 4.1.1.15, 4.1.1.29
   H+ + 3-Sulfinoalanine => CO2 + Hypotaurine  (cytosol)